Organism: Homo sapiens

Predicted complexes listed under this subunit:
1. [this subunit], ASPN [hu.MAP3]

Subunit: SELENOM